# Protein modification > glycosylation > O-linked glycosylation > serine/threonine O-linked glycosylation > O-fucosyltransferase (OFT1)

Organism: Durio zibethinus
Source: MapMan bin assignment (PLAZA 5.0)

Genes assigned to this bin (2):
- Duzib160G0034
- Duzib235G1525

Identifier: 18.1.2.2.3
Parent bin: Protein modification > glycosylation > O-linked glycosylation > serine/threonine O-linked glycosylation
